PpGpp biosynthesis in Paenibacillus glucanolyticus

Class: Purine metabolism. Proteins placed by automatic annotation (unreviewed entries).

Sub-pathway: ppGpp from GTP
Step 1 of 2: GTP diphosphokinase (EC 2.7.6.5). Genes: AWU65_17080 (A0A162EM00)
  GTP + ATP = guanosine 3'-diphosphate 5'-triphosphate + AMP [RHEA:22088]

Not placed at a step:
Other members. Genes: AWU65_28760 (A0A163F094), AWU65_25290 (A0A163FZL7)
